# Monobactam biosynthesis - Natrialbaceae archaeon AArc-T1-2
KEGG pathway nara00261
Organism: Natrialbaceae archaeon AArc-T1-2 (Prokaryotes > Archaea > Methanobacteriota > Natrarchaeobaculum)
Derived from the reference map by orthology, which does not show that the pathway is active here.
Class: Metabolism > Biosynthesis of other secondary metabolites

## Reactions
L-Aspartate => 4-Phospho-L-aspartate. ATP + L-Aspartate <=> ADP + 4-Phospho-L-aspartate (R00480, EC 2.7.2.4). Catalysed by aspartate kinase: QQ977_07390.
Pyruvate + L-Aspartate 4-semialdehyde => (2S,4S)-4-Hydroxy-2,3,4,5-tetrahydrodipicolinate. L-Aspartate 4-semialdehyde + Pyruvate <=> (2S,4S)-4-Hydroxy-2,3,4,5-tetrahydrodipicolinate + H2O (R10147, EC 4.3.3.7). Catalysed by 4-hydroxy-tetrahydrodipicolinate synthase: dapA (QQ977_05085).
(2S,4S)-4-Hydroxy-2,3,4,5-tetrahydrodipicolinate => 2,3,4,5-Tetrahydrodipicolinate. 2,3,4,5-Tetrahydrodipicolinate + NAD+ + H2O <=> (2S,4S)-4-Hydroxy-2,3,4,5-tetrahydrodipicolinate + NADH + H+ (R04198, EC 1.17.1.8). Catalysed by 4-hydroxy-tetrahydrodipicolinate reductase: dapB (QQ977_05080).
(2S,4S)-4-Hydroxy-2,3,4,5-tetrahydrodipicolinate => 2,3,4,5-Tetrahydrodipicolinate. 2,3,4,5-Tetrahydrodipicolinate + NADP+ + H2O <=> (2S,4S)-4-Hydroxy-2,3,4,5-tetrahydrodipicolinate + NADPH + H+ (R04199, EC 1.17.1.8). Catalysed by 4-hydroxy-tetrahydrodipicolinate reductase: dapB.

## Other genes on the map
asd (QQ977_02725): aspartate-semialdehyde dehydrogenase [K00133; EC 1.2.1.11]
